AGORA2 Anaerostipes hadrus ERR2221199, a genome-scale metabolic model of Anaerostipes hadrus ERR2221199: subsystems with one or two reactions

Carbon fixation pathways in prokaryotes
- 3-hydroxypropanoyl-CoA(4-) <-> Water + acryloyl-CoA(4-) in the cytosol. 3-Hydroxypropionyl-CoA hydro-lyase, encoded by ERR2221199.contigs.RAST.CDS.89.

Methane metabolism
- D-arabino-6-Phospho-hex-3-ulose <-> D-Fructose 6-phosphate in the cytosol. 6-phospho-3-hexuloisomerase (EC 5.3.1.27), encoded by ERR2221199.contigs.RAST.CDS.2721 or ERR2221199.contigs.RAST.CDS.123.

Glutathione metabolism
- L-cysteinylglycine + Water -> L-cysteine + Glycine in the cytosol. Alanyl Aminopeptidase (Cys-Gly) (EC 3.4.11.1, 3.4.11.2, 3.4.11.23, 3.4.13.-, 3.4.13.18), encoded by (ERR2221199.contigs.RAST.CDS.967 or ERR2221199.contigs.RAST.CDS.1334) or ERR2221199.contigs.RAST.CDS.176.
- L-cysteinylglycine + L-glutamate -> Reduced glutathione + Water in the cytosol. Gamma-glutamyltransferase (EC 2.3.2.2), no gene assigned.

Ascorbate and aldarate metabolism
- L-ascorbate-6-phosphate + Water -> 3-keto-L-gulonate-6-phosphate + proton in the cytosol. L-ascorbate 6-phosphate lactonase (EC 3.1.1.-), encoded by ERR2221199.contigs.RAST.CDS.2530.

Biotin metabolism
- Holocarboxylase (biotin covalent bound to Lys residue of apoC) + ATP + Bicarbonate -> ADP + Carboxybiotin-carboxyl-carrier protein + proton + hydrogenphosphate in the cytosol. biotin-carboxyl-carrier-protein:carbon-dioxide ligase (ADP-forming), encoded by ERR2221199.contigs.RAST.CDS.1381 and unknown gene and (ERR2221199.contigs.RAST.CDS.2541 or ERR2221199.contigs.RAST.CDS.794) and (ERR2221199.contigs.RAST.CDS.792 or ERR2221199.contigs.RAST.CDS.2540).
- S-Adenosyl-L-methionine + Dethiobiotin + Sulfur -> Biotin + 5-Deoxyadenosine + proton + L-methionine in the cytosol. Biotin synthase (EC 2.8.1.6), encoded by ERR2221199.contigs.RAST.CDS.2123.

Benzoate degradation
- 2-Carboxy-2,5-dihydro-5-oxofuran-2-acetate + proton -> 5-Oxo-4,5-dihydrofuran-2-acetate + Carbon dioxide in the cytosol. 4-carboxymuconolactone decarboxylase (EC 4.1.1.44), encoded by ERR2221199.contigs.RAST.CDS.2907.

Nucleotide sugar metabolism
- dTTP + D-Glucose 1-phosphate + proton -> dTDP-glucose(2-) + Diphosphate in the cytosol. Glucose-1-Phosphate Thymidylyltransferase (EC 2.7.7.24), encoded by ERR2221199.contigs.RAST.CDS.371.
- dTDP-glucose(2-) -> dTDP-4-dehydro-6-deoxy-alpha-D-glucose(2-) + Water in the cytosol. DTDPglucose 4, 6-Dehydratase (EC 4.2.1.46), encoded by ERR2221199.contigs.RAST.CDS.372.

Plant polysaccharide degradation
- Water + Raffinose -> D-Fructose + Melibiose in the cytosol. raffinose hydrolyzing enzyme (EC 3.2.1.26), encoded by ERR2221199.contigs.RAST.CDS.2279 or ERR2221199.contigs.RAST.CDS.245 or ERR2221199.contigs.RAST.CDS.2050.
- Water + Melibiose -> D-Galactose + D-glucose in the cytosol. a-galactosidase (melibiose) (EC 3.2.1.22), no gene assigned.

tRNA Charging
- L-Glutamyl-tRNA(Glu) + proton + Nicotinamide adenine dinucleotide phosphate - reduced -> L-Glutamate 1-semialdehyde + Nicotinamide adenine dinucleotide phosphate + tRNA (Glu) in the cytosol. glutamyl-tRNA reductase (EC 1.2.1.70), encoded by ERR2221199.contigs.RAST.CDS.3124.
- ATP + L-glutamate + tRNA (Glu) -> AMP + L-Glutamyl-tRNA(Glu) + Diphosphate in the cytosol. Glutamyl-tRNA synthetase (EC 6.1.1.17), encoded by ERR2221199.contigs.RAST.CDS.1608.

Tetrahydrobiopterin metabolism
- GTP + Water -> 7,8-dihydroneopterin 3-triphosphate(4-) + Formate + proton in the cytosol. GTP Cyclohydrolase I (EC 3.5.4.16), encoded by ERR2221199.contigs.RAST.CDS.2402.

Nucleotide salvage pathway
- Guanine + 5-Phospho-alpha-D-ribose 1-diphosphate -> GMP + Diphosphate in the cytosol. Guanine Phosphoribosyltransferase (EC 2.4.2.22, 2.4.2.7, 2.4.2.8), encoded by ERR2221199.contigs.RAST.CDS.782.
- Hypoxanthine + 5-Phospho-alpha-D-ribose 1-diphosphate -> IMP + Diphosphate in the cytosol. Hypoxanthine Phosphoribosyltransferase (Hypoxanthine) (EC 2.4.2.8), encoded by ERR2221199.contigs.RAST.CDS.782.

Miscellaneous
- Carbon dioxide + Water <-> proton + Bicarbonate in the cytosol. Carboxylic Acid Dissociation (EC 4.2.1.1), encoded by ERR2221199.contigs.RAST.CDS.907.

Squalene and cholesterol synthesis
- Isopentenyl diphosphate <-> Dimethylallyl diphosphate in the cytosol. Isopentenyl-Diphosphate D-Isomerase (EC 5.3.3.2), encoded by ERR2221199.contigs.RAST.CDS.1460.

Oxidative phosphorylation
- Water + Diphosphate -> proton + 2 hydrogenphosphate in the cytosol. Inorganic Diphosphatase (EC 3.6.1.1), encoded by ERR2221199.contigs.RAST.CDS.2582.

Selenoamino acid metabolism
- ATP + Water + Selenide -> AMP + hydrogenphosphate + Selenophosphate in the cytosol. Selenophosphate Synthase (EC 2.7.9.3), encoded by ERR2221199.contigs.RAST.CDS.3118.

Naphthalene degradation
- Naphthyl-2-methyl-succinic acid + Succinyl-CoA <-> Naphthyl-2-methyl-succinyl-CoA + Succinate in the cytosol. Acetyl-CoA:acetoacetyl-CoA transferase, alpha subunit (EC 2.8.3.8) (EC 2.8.3.-), encoded by (ERR2221199.contigs.RAST.CDS.2271 or ERR2221199.contigs.RAST.CDS.90) and unknown gene.

Lipopolysaccharide biosynthesis
- dTDP-4-dehydro-6-deoxy-L-mannose(2-) + proton + Nicotinamide adenine dinucleotide phosphate - reduced <-> dTDP-L-rhamnose + Nicotinamide adenine dinucleotide phosphate in the cytosol. dTDP-4-dehydrorhamnose reductase, reversible (EC 1.1.1.133), encoded by ERR2221199.contigs.RAST.CDS.369.

ROS detoxification
- Hydrogen peroxide + Reduced thioredoxin -> 2 Water + Oxidized thioredoxin in the cytosol. hydrogen peroxide reductase (thioredoxin) (EC 1.11.1.7), encoded by ERR2221199.contigs.RAST.CDS.1932 or ERR2221199.contigs.RAST.CDS.1941 or ERR2221199.contigs.RAST.CDS.2727.